Organism: Macrococcoides canis. Proteins placed by automatic annotation (unreviewed entries).

Member: aldose 1-epimerase (EC 5.1.3.3). Genes: mro (MCCS_05440, A0A1W7A985)
  alpha-D-glucose = beta-D-glucose [RHEA:10264]

Pathway: hexose metabolism (carbohydrate metabolism) in Macrococcoides canis.
